Aromatic Compound degradation in Dokdonella immobilis CGMCC 1 7659
Subsystem of EMBL GEMs Dokdonella immobilis CGMCC 1 7659, a genome-scale metabolic model of Dokdonella immobilis CGMCC 1 7659. It holds 8 reactions and 2 genes.
The model file names no subsystems; reactions are grouped by the subsystem or pathway that their identifiers have in BiGG, VMH, KEGG or MetaCyc, so a group may be only a fragment of its pathway.

- CoA + 4 H+ + O-Succinylbenzoyl-CoA <=> Succinyl-CoA + Benzoyl-CoA in the cytosol. Benzoylsuccinyl-CoA thiolase, no gene assigned.
- 4 H+ + Succinyl-CoA + Benzoate <=> Succinate + Benzoyl-CoA in the cytosol. Succinyl:benzoate CoA transferase, encoded by WP_092404116.1.
- 4-Hydroxybenzoate + Succinyl-CoA <=> Succinate + 4 hydroxybenoyl CoA in the cytosol. Succinyl:4-hydroxybenzoate CoA transferase, encoded by WP_092404116.1.
- 6 H+ + 4 hydroxybenoyl CoA + Ferredoxin (reduced form 4:2) => H2O + Benzoyl-CoA + Ferredoxin (oxidized form 4:2) in the cytosol. 4-hydroxybenzoylCoA reducatse, no gene assigned.
- NAD+ + Benzyl alcohol <=> H+ + NADH + Benzaldehyde in the cytosol. Benzyl alcohol dehydrogenase (EC 1.1.1.90), no gene assigned.
- H2O + NAD+ + Benzaldehyde => 2 H+ + NADH + Benzoate in the cytosol. Benzaldehyde dehydrogenase (EC 1.2.1.29), encoded by WP_092403875.1.
- ATP + CoA + 4 H+ + Benzoate => AMP + Diphosphate + Benzoyl-CoA in the cytosol. Benzoate CoA ligase (EC 6.2.1.25), no gene assigned.
- H2O + NAD+ + 4-Hydroxybenzaldehyde => 4-Hydroxybenzoate + 2 H+ + NADH in the cytosol. VNDH 2 (EC 1.2.1.64), encoded by WP_092403875.1.

Genes: WP_092403875.1, WP_092404116.1